A KEGG organism pathway
Organism: Streptomyces vinaceusdrappus (Prokaryotes > Bacteria > Actinomycetota > Streptomyces)
Genes are placed on KEGG's reference pathway by orthology. The organism may not use every step.
Only part of this genome's gene assignments is listed here.

[Genes]
* eno (N6Q81_09195): enolase 1/2/3 [K01689; EC 4.2.1.11]
* eno (N6Q81_14480): enolase 1/2/3 [K01689; EC 4.2.1.11]
* rho (N6Q81_04450): transcription termination factor Rho [K03628]
* rho (N6Q81_23870): transcription termination factor Rho [K03628]
* dnaK (N6Q81_18530): molecular chaperone DnaK [K04043]
* groL (N6Q81_15725): chaperonin GroEL [K04077; EC 5.6.1.7]
* groL (N6Q81_21320): chaperonin GroEL [K04077; EC 5.6.1.7]
* ppk2 (N6Q81_04230): polyphosphate kinase [K22468; EC 2.7.4.34]

The pathway described above: RNA degradation - Streptomyces vinaceusdrappus
KEGG pathway svq03018
Class: Genetic Information Processing > Folding, sorting and degradation

The correct processing, quality control and turnover of cellular RNA molecules are critical to many aspects in the expression of genetic information. In eukaryotes, two major pathways of mRNA decay exist and both pathways are initiated by poly(A) shortening of the mRNA. In the 5' to 3' pathway, this is followed by decapping which then permits the 5' to 3' exonucleolytic degradation of transcripts. In the 3' to 5' pathway, the exosome, a large multisubunit complex, plays a key role. The exosome exists in archaeal cells, too. In bacteria, endoribonuclease E, a key enzyme involved in RNA decay and processing, organizes a protein complex called degradosome. RNase E or R interacts with the phosphate-dependent exoribonuclease polynucleotide phosphorylase, DEAD-box helicases, and additional factors in the RNA-degrading complex.
